EMBL GEMs Cetobacterium ceti ATCC 700028: Amino acids and related molecules
Organism: Cetobacterium ceti ATCC 700028
5 reactions and 2 genes.
The model file names no subsystems; reactions are grouped by the subsystem or pathway that their identifiers have in BiGG, VMH, KEGG or MetaCyc, so a group may be only a fragment of its pathway.

1. 5 deoxyribos 5 ylhomocysteinase (RHCYS), EC 4.4.1.21
   H2O + S-Ribosyl-L-homocysteine -> L-Homocysteine + D-Ribose  (cytosol)

2. L methionine R oxide reductase  trdrd (METSR_R1)
   Reduced thioredoxin + L methionine R oxide -> H2O + L-Methionine + Oxidized thioredoxin  (cytosol)
   Genes: WP_078692992.1

3. L methionine R oxide  H2O2 (METSR_R2)
   Hydrogen peroxide + L-Methionine -> H2O + L methionine R oxide  (cytosol)
   Genes: WP_078692992.1

4. L methionine S oxide reductase  H2O2 (METSR_S2)
   Hydrogen peroxide + L-Methionine -> H2O + L Methionine S oxide  (cytosol)
   Genes: WP_078693368.1

5. L methionine S oxide reductase  trdrd (METSR_S1), EC 1.8.4.13, 1.8.4.14
   Reduced thioredoxin + L Methionine S oxide -> H2O + L-Methionine + Oxidized thioredoxin  (cytosol)
   Genes: WP_078693368.1